A KEGG organism pathway
Organism: Colletotrichum lupini (Eukaryotes > Fungi > Ascomycetes > Sordariomycetes)
Derived from the reference map by orthology, which does not show that the pathway is active here.
Only part of this genome's gene assignments is listed here.

## Reactions
  L-Tyrosine => L-Tyrosyl-tRNA(Tyr). ATP + L-Tyrosine + tRNA(Tyr) <=> AMP + Diphosphate + L-Tyrosyl-tRNA(Tyr) (R02918, EC 6.1.1.1). Catalysed by tyrosyl-tRNA synthetase: CLUP02_00304, CLUP02_13687.
  L-Alanine => L-Alanyl-tRNA. ATP + L-Alanine + tRNA(Ala) <=> AMP + Diphosphate + L-Alanyl-tRNA (R03038, EC 6.1.1.7). Catalysed by alanyl-tRNA synthetase: CLUP02_13664.
  L-Arginine => L-Arginyl-tRNA(Arg). ATP + L-Arginine + tRNA(Arg) <=> AMP + Diphosphate + L-Arginyl-tRNA(Arg) (R03646, EC 6.1.1.19). Catalysed by arginyl-tRNA synthetase: CLUP02_16889.
  L-Asparagine => L-Asparaginyl-tRNA(Asn). ATP + L-Asparagine + tRNA(Asn) <=> AMP + Diphosphate + L-Asparaginyl-tRNA(Asn) (R03648, EC 6.1.1.22). Catalysed by asparaginyl-tRNA synthetase: CLUP02_12919.
  L-Asparaginyl-tRNA(Asn) => L-Aspartyl-tRNA(Asn). L-Asparaginyl-tRNA(Asn) + L-Glutamate + Orthophosphate + ADP <=> L-Aspartyl-tRNA(Asn) + L-Glutamine + ATP + H2O (R04212, EC 6.3.5.6). Catalysed by aspartyl-tRNA(Asn)/glutamyl-tRNA(Gln) amidotransferase subunit A: CLUP02_08954; aspartyl-tRNA(Asn)/glutamyl-tRNA(Gln) amidotransferase subunit B: CLUP02_12842.
  L-Cysteine => L-Cysteinyl-tRNA(Cys). ATP + L-Cysteine + tRNA(Cys) <=> AMP + Diphosphate + L-Cysteinyl-tRNA(Cys) (R03650, EC 6.1.1.16). Catalysed by cysteinyl-tRNA synthetase: CLUP02_07550.
  L-Glutamine => Glutaminyl-tRNA. ATP + L-Glutamine + tRNA(Gln) <=> AMP + Diphosphate + Glutaminyl-tRNA (R03652, EC 6.1.1.18). Catalysed by glutaminyl-tRNA synthetase: CLUP02_15599.
  Glutaminyl-tRNA => L-Glutamyl-tRNA(Gln). Glutaminyl-tRNA + L-Glutamate + Orthophosphate + ADP <=> L-Glutamyl-tRNA(Gln) + L-Glutamine + ATP + H2O (R03905, EC 6.3.5.7). Catalysed by aspartyl-tRNA(Asn)/glutamyl-tRNA(Gln) amidotransferase subunit A: CLUP02_08954; aspartyl-tRNA(Asn)/glutamyl-tRNA(Gln) amidotransferase subunit B: CLUP02_12842.
  Glycine => Glycyl-tRNA(Gly). ATP + Glycine + tRNA(Gly) <=> AMP + Diphosphate + Glycyl-tRNA(Gly) (R03654, EC 6.1.1.14). Catalysed by glycyl-tRNA synthetase: CLUP02_03089.
  L-Histidine => L-Histidyl-tRNA(His). ATP + L-Histidine + tRNA(His) <=> AMP + Diphosphate + L-Histidyl-tRNA(His) (R03655, EC 6.1.1.21). Catalysed by histidyl-tRNA synthetase: CLUP02_05345.
  L-Isoleucine => L-Isoleucyl-tRNA(Ile). ATP + L-Isoleucine + tRNA(Ile) <=> AMP + Diphosphate + L-Isoleucyl-tRNA(Ile) (R03656, EC 6.1.1.5). Catalysed by isoleucyl-tRNA synthetase: CLUP02_00975, CLUP02_13490.
  L-Leucine => L-Leucyl-tRNA. ATP + L-Leucine + tRNA(Leu) <=> AMP + Diphosphate + L-Leucyl-tRNA (R03657, EC 6.1.1.4). Catalysed by leucyl-tRNA synthetase: CLUP02_01697, CLUP02_08014.
  L-Lysine => L-Lysyl-tRNA. ATP + L-Lysine + tRNA(Lys) <=> AMP + Diphosphate + L-Lysyl-tRNA (R03658, EC 6.1.1.6). Catalysed by lysyl-tRNA synthetase, class II: CLUP02_00360, CLUP02_13538.
  L-Methionine => L-Methionyl-tRNA. ATP + L-Methionine + tRNA(Met) <=> AMP + Diphosphate + L-Methionyl-tRNA (R03659, EC 6.1.1.10). Catalysed by methionyl-tRNA synthetase: CLUP02_04641, CLUP02_07695.
  L-Phenylalanine => L-Phenylalanyl-tRNA(Phe). ATP + L-Phenylalanine + tRNA(Phe) <=> AMP + Diphosphate + L-Phenylalanyl-tRNA(Phe) (R03660, EC 6.1.1.20). Catalysed by phenylalanyl-tRNA synthetase alpha chain: CLUP02_01301, CLUP02_05556; phenylalanyl-tRNA synthetase beta chain: CLUP02_03786.
  L-Proline => L-Prolyl-tRNA(Pro). ATP + L-Proline + tRNA(Pro) <=> AMP + Diphosphate + L-Prolyl-tRNA(Pro) (R03661, EC 6.1.1.15). Catalysed by prolyl-tRNA synthetase: CLUP02_06183, CLUP02_18135.
  L-Serine => L-Seryl-tRNA(Ser). ATP + L-Serine + tRNA(Ser) <=> AMP + Diphosphate + L-Seryl-tRNA(Ser) (R03662, EC 6.1.1.11). Catalysed by seryl-tRNA synthetase: CLUP02_00921.
  L-Threonine => L-Threonyl-tRNA(Thr). ATP + L-Threonine + tRNA(Thr) <=> AMP + Diphosphate + L-Threonyl-tRNA(Thr) (R03663, EC 6.1.1.3). Catalysed by threonyl-tRNA synthetase: CLUP02_06206.
  L-Valine => L-Valyl-tRNA(Val). ATP + L-Valine + tRNA(Val) <=> AMP + Diphosphate + L-Valyl-tRNA(Val) (R03665, EC 6.1.1.9). Catalysed by valyl-tRNA synthetase: CLUP02_05589.
  L-Aspartate => L-Aspartyl-tRNA(Asp). tRNA(Asp) + L-Aspartate + ATP <=> L-Aspartyl-tRNA(Asp) + Diphosphate + AMP (R05577, EC 6.1.1.12). Catalysed by ergosteryl-3beta-O-L-aspartate synthase: CLUP02_06618.
  L-Glutamate => L-Glutamyl-tRNA(Glu). tRNA(Glu) + L-Glutamate + ATP <=> L-Glutamyl-tRNA(Glu) + Diphosphate + AMP (R05578, EC 6.1.1.17). Catalysed by glutamyl-tRNA synthetase: CLUP02_02617, CLUP02_07215.
  L-Serine => L-Seryl-tRNA(Sec). ATP + L-Serine + tRNA(Sec) <=> AMP + Diphosphate + L-Seryl-tRNA(Sec) (R08218, EC 6.1.1.11). Catalysed by seryl-tRNA synthetase: CLUP02_00921.

## Other genes on the map
  CLUP02_tRNA018: tRNA-Asn [K14220]
  CLUP02_tRNA232: tRNA-Asn [K14220]
  CLUP02_tRNA279: tRNA-Asn [K14220]
  CLUP02_tRNA285: tRNA-Asn [K14220]
  trnD-GTC (AYB75_mgt26): tRNA Asp [K14221]
  CLUP02_tRNA347: tRNA Asp [K14221]
  CLUP02_tRNA003: tRNA-Glu [K14224]
  CLUP02_tRNA040: tRNA-Glu [K14224]
  CLUP02_tRNA084: tRNA-Glu [K14224]
  CLUP02_tRNA136: tRNA-Glu [K14224]
  CLUP02_tRNA286: tRNA-Glu [K14224]
  trnH-GTG (AYB75_mgt09): tRNA His [K14226]
  CLUP02_tRNA333: tRNA-Ile [K14227]
  CLUP02_tRNA066: tRNA-Phe [K14231]
  CLUP02_tRNA089: tRNA-Phe [K14231]
  CLUP02_tRNA122: tRNA-Phe [K14231]
  CLUP02_tRNA275: tRNA-Phe [K14231]
  CLUP02_tRNA308: tRNA-Phe [K14231]
  CLUP02_tRNA062: tRNA-Trp [K14235]
  CLUP02_tRNA255: tRNA-Trp [K14235]
  CLUP02_tRNA183: tRNA-Tyr [K14236]
  CLUP02_tRNA296: tRNA-Tyr [K14236]
  CLUP02_tRNA312: tRNA-Tyr [K14236]
  trnW-TCA (AYB75_mgt22): tRNA Sec [K14238]

The pathway described above: Aminoacyl-tRNA biosynthesis - Colletotrichum lupini
KEGG pathway clup00970
Class: Genetic Information Processing > Translation
